alpha-Linolenic acid metabolism in unclassified Oscillibacter (metagenomic species pangenome msp_1062)
Subsystem of Gut microbiome atlas model msp_1062, a genome-scale metabolic model of unclassified Oscillibacter (metagenomic species pangenome msp_1062). It holds 3 reactions.
The model file names no subsystems; reactions are grouped by the subsystem or pathway that their identifiers have in BiGG, VMH, KEGG or MetaCyc, so a group may be only a fragment of its pathway.

1. rxn07679, EC 4.2.1.17, 4.2.1.74
   H2O + trans-2-Enoyl-OPC8-CoA -> 3-Hydroxy-OPC8-CoA  (cytosol)

2. rxn07683, EC 4.2.1.17, 4.2.1.74
   H2O + trans-2-Enoyl-OPC6-CoA -> 3-Hydroxy-OPC6-CoA  (cytosol)

3. rxn07687, EC 4.2.1.17, 4.2.1.74
   H2O + trans-2-Enoyl-OPC4-CoA -> 3-Hydroxy-OPC4-CoA  (cytosol)